Dimethylallyl diphosphate biosynthesis in Atopobium deltae

Class: Isoprenoid biosynthesis. Proteins placed by automatic annotation (unreviewed entries).

Sub-pathway: dimethylallyl diphosphate from (2E)-4-hydroxy-3-methylbutenyl diphosphate
Step 1 of 1: 4-hydroxy-3-methylbut-2-enyl diphosphate reductase (EC 1.17.7.4). Genes: ispH (HMPREF3192_01004, A0A133XS58)
  dimethylallyl diphosphate + 2 oxidized [2Fe-2S]-[ferredoxin] + H2O = (2E)-4-hydroxy-3-methylbut-2-enyl diphosphate + 2 reduced [2Fe-2S]-[ferredoxin] + 2 H(+) [RHEA:24825]
  isopentenyl diphosphate + 2 oxidized [2Fe-2S]-[ferredoxin] + H2O = (2E)-4-hydroxy-3-methylbut-2-enyl diphosphate + 2 reduced [2Fe-2S]-[ferredoxin] + 2 H(+) [RHEA:24488]
